A KEGG organism pathway
Organism: Sporosarcina trichiuri (Prokaryotes > Bacteria > Bacilli > Sporosarcina)
Genes are placed on KEGG's reference pathway by orthology. The organism may not use every step.
Only part of this genome's gene assignments is listed here.

Reaction sequence 1 (genes listed for only part of it):
(1) Nitrate => Nitrite. Nitrite + Acceptor + H2O <=> Nitrate + Reduced acceptor (R00798, EC 1.7.99.-). Catalysed by nitrate reductase / nitrite oxidoreductase, alpha subunit: QWT68_11170; nitrate reductase / nitrite oxidoreductase, beta subunit: narH (QWT68_11165); nitrate reductase gamma subunit: narI (QWT68_11155). Alternatively: Nitrate + Hydroquinone <=> Nitrite + Quinone + H2O (R09497, EC 1.7.5.1). Catalysed by nitrate reductase / nitrite oxidoreductase, alpha subunit: QWT68_11170; nitrate reductase / nitrite oxidoreductase, beta subunit: narH; nitrate reductase gamma subunit: narI.
(2) Nitrite => Ammonia. Reaction R00787 or R05712.

Further reactions:
Ammonia => L-Glutamine. ATP + L-Glutamate + Ammonia <=> ADP + Orthophosphate + L-Glutamine (R00253, EC 6.3.1.2). Catalysed by glutamine synthetase: glnA (QWT68_05015), glnA (QWT68_05020).
L-Glutamate <=> Ammonia. L-Glutamate + NADP+ + H2O <=> 2-Oxoglutarate + Ammonia + NADPH + H+ (R00248, EC 1.4.1.4). Catalysed by glutamate dehydrogenase (NADP+): gdhA (QWT68_02575).

Other genes on the map:
QWT68_11130: MFS transporter [K02575]

The pathway described above: Nitrogen metabolism - Sporosarcina trichiuri
KEGG pathway strb00910
Class: Metabolism > Energy metabolism

The biological process of the nitrogen cycle is a complex interplay among different microorganisms catalyzing different reactions, where nitrogen is found in various oxidation states ranging from +5 in nitrate to -3 in ammonia. The core nitrogen cycle involves four reduction pathways and two oxidation pathways. Nitrogen fixation is the process of reducing atmospheric molecular nitrogen to ammonia, a biologically useful reduced form incorporated into amino acids and other vital compounds. The ability of fixing atmospheric nitrogen by the nitrogenase enzyme complex is present in restricted prokaryotes (diazotrophs). The other reduction pathways are assimilatory nitrate reduction and dissimilatory nitrate reduction both for conversion to ammonia, and denitrification. Denitrification is a respiration in which nitrate or nitrite is reduced as a terminal electron acceptor under low oxygen or anoxic conditions, producing gaseous nitrogen compounds (N2, NO and N2O) to the atmosphere. The two oxidation pathways are nitrification and anaerobic ammonium oxidation (anammox). Nitrification is the oxidation of ammonia (NH3) with oxygen into nitrite followed by the oxidation of nitrite into nitrate. The first step is performed by ammonia-oxidizing microorganisms (e.g., Nitrosomonas and Nitrosococcus) and the second step by nitrite-oxidizing microorganisms (e.g., Nitrobacter). Anammox is a biochemical process of oxidizing ammonium (NH4+) into dinitrogen gas (N2) using nitrite as an electron acceptor. It occurs in the anammoxosome, a membrane bound compartment inside the cytoplasm, of anammox bacteria (e.g., Planctomycetes).
